Organism: Panicum hallii
Source: MapMan bin assignment (PLAZA 5.0)

Lamin-like protein (2):
Pahal.1G367700, Pahal.5G145200

CRWN-interacting protein (3):
Pahal.1G057200, Pahal.7G320800, Pahal.4G058600

Regulatory factor (1):
Pahal.3G109500

Regulatory factor (2):
Pahal.5G256100, Pahal.5G071500

MapMan bin: Cytoskeleton organisation > nuclear dynamics > nuclear shape determination
Identifier: 20.4.3
Parent bin: Cytoskeleton organisation > nuclear dynamics
Child terms with annotated genes: Cytoskeleton organisation > nuclear dynamics > nuclear shape determination > lamin-like protein (CRWN) (2); Cytoskeleton organisation > nuclear dynamics > nuclear shape determination > CRWN-interacting protein (KAKU4) (3); Cytoskeleton organisation > nuclear dynamics > nuclear shape determination > regulatory factor (NEAP) (1); Cytoskeleton organisation > nuclear dynamics > nuclear shape determination > regulatory factor (SUN3/4/5) (2)
